EMBL GEMs Syntrophaceticus schinkii Sp3: Transport, Outer Membrane
Organism: Syntrophaceticus schinkii Sp3
7 reactions.
The model file names no subsystems; reactions are grouped by the subsystem or pathway that their identifiers have in BiGG, VMH, KEGG or MetaCyc, so a group may be only a fragment of its pathway.

1. 4-hydroxybenzaldehyde transport via diffusion (extracellular to periplasm)
   4-Hydroxybenzaldehyde [extracellular space] <-> 4-Hydroxybenzaldehyde [periplasm]

2. Fatty acid (dodecanoate) transport via facilitated irreversible diffusion (extracellular to periplasm)
   Dodecanoate (n-C12:0) [extracellular space] -> Dodecanoate (n-C12:0) [periplasm]

3. Fe-enterobactin transport via ton system (extracellular)
   Fe-enterobactin [extracellular space] + H+ [periplasm] -> H+ [cytosol] + Fe-enterobactin [periplasm]

4. Hexadecanoate transport via facilitated irreversible diffusion (extracellular to periplasm)
   Hexadecanoate (n-C16:0) [extracellular space] -> Hexadecanoate (n-C16:0) [periplasm]

5. 4-hydroxyphenylacetate transport via diffusion (extracellular to periplasm)
   4-Hydroxyphenylacetate [extracellular space] <-> 4-Hydroxyphenylacetate [periplasm]

6. Octadecanoate transport via facilitated irreversible diffusion (extracellular to periplasm)
   Octadecanoate (n-C18:0) [extracellular space] -> Octadecanoate (n-C18:0) [periplasm]

7. Octadecenoate (n-C18:1) transport via facilitated irreversible diffusion (extracellular to periplasm)
   Octadecenoate (n-C18:1) [extracellular space] -> Octadecenoate (n-C18:1) [periplasm]